Organism: Oryza alta
Source: MapMan bin assignment (PLAZA 5.0)

Enzyme (3):
GWHGAZTO026450, GWHGAZTO026451, GWHGAZTO076359

MapMan bin: RNA processing > pre-mRNA splicing > intron-lariat-RNA degrading
Identifier: 16.2.8
Parent bin: RNA processing > pre-mRNA splicing
Child terms with annotated genes: RNA processing > pre-mRNA splicing > intron-lariat-RNA degrading > intron-lariat-RNA degrading enzyme (DBR1) (3)
